Subunit: STAMBPL1
Organism: Homo sapiens

Predicted complexes listed under this subunit:
1. STAMBPL1, GTSE1 [hu.MAP]